MapMan bin: Vesicle trafficking > post-Golgi trafficking > target membrane fusion > membrane fusion complexes > Qc-type SNARE components
Species: Quercus lobata
Database: MapMan bin assignment (PLAZA 5.0)
Identifier: 22.3.5.1.4
Parent bin: Vesicle trafficking > post-Golgi trafficking > target membrane fusion > membrane fusion complexes
Child terms with annotated genes: Vesicle trafficking > post-Golgi trafficking > target membrane fusion > membrane fusion complexes > Qc-type SNARE components > SYP5-group component (3); Vesicle trafficking > post-Golgi trafficking > target membrane fusion > membrane fusion complexes > Qc-type SNARE components > SYP6-group component (4); Vesicle trafficking > post-Golgi trafficking > target membrane fusion > membrane fusion complexes > Qc-type SNARE components > SYP7-group component (2); Vesicle trafficking > post-Golgi trafficking > target membrane fusion > membrane fusion complexes > Qc-type SNARE components > Bs14-group component (1); Vesicle trafficking > post-Golgi trafficking > target membrane fusion > membrane fusion complexes > Qc-type SNARE components > SFT12-group component (2)

Vesicle trafficking > post-Golgi trafficking > target membrane fusion > membrane fusion complexes > Qc-type SNARE components > SYP5-group component (3):
QL07p010213 LOC115957930 QL07p014213

Vesicle trafficking > post-Golgi trafficking > target membrane fusion > membrane fusion complexes > Qc-type SNARE components > SYP6-group component (4):
LOC115980597, QL01p015314, QL08p025876, QL08p025878

Vesicle trafficking > post-Golgi trafficking > target membrane fusion > membrane fusion complexes > Qc-type SNARE components > SYP7-group component (2):
- QL07p044780
- QL04p054154

Vesicle trafficking > post-Golgi trafficking > target membrane fusion > membrane fusion complexes > Qc-type SNARE components > Bs14-group component (1):
LOC115993611

Vesicle trafficking > post-Golgi trafficking > target membrane fusion > membrane fusion complexes > Qc-type SNARE components > SFT12-group component (2):
LOC115960094, QL06p047634
